Target: Ptgs2
Organism: Mus musculus (translated from human by orthology)
Identifier: Q05769
Protein name: Prostaglandin G/H synthase 2

Regulation collected from pathway and interaction resources:
Tp53 (Cellular tumor antigen p53) activates Ptgs2 [BioGRID, HINT, HPRD, InnateDB, SPIKE, Wang; PMID 11687965, 21763744, 15608668, 15707991, 19465063, 21187340, 16713569]
Elavl1 (ELAV-like protein 1) activates Ptgs2 [HINT, SPIKE; PMID 18362203, 19289500, 18285462, 18449856]
E2f1 (Transcription factor E2F1) activates Ptgs2 [ACSN, SPIKE; PMID 15867358, 18319725]
Creb1 (Cyclic AMP-responsive element-binding protein 1) activates Ptgs2 [SPIKE; PMID 21084670]
Egfr (Epidermal growth factor receptor) activates Ptgs2 [PhosphoPoint, SPIKE, Wang; PMID 19531499]
Ep300 (Histone acetyltransferase p300) activates Ptgs2 [InnateDB, Wang; PMID 21187340]
Erbb2 (Receptor tyrosine-protein kinase erbB-2) activates Ptgs2 [SPIKE; PMID 19861462]
Foxl2 (Forkhead box protein L2) activates Ptgs2 [SPIKE; PMID 17360647]
Fyn (Tyrosine-protein kinase Fyn) activates Ptgs2 [PhosphoSite, REACH, SIGNOR, Sparser, iPTMnet; PMID 24970799]
Jun (Transcription factor Jun) activates Ptgs2 [SPIKE, Wang; PMID 17138645]
Lyn (Tyrosine-protein kinase Lyn) activates Ptgs2 [PhosphoSite, SIGNOR, iPTMnet; PMID 24970799]
Mapk14 (Mitogen-activated protein kinase 14) activates Ptgs2 [SPIKE, Wang; PMID 17138645]
Pla2g6 (85/88 kDa calcium-independent phospholipase A2) activates Ptgs2 [SPIKE; PMID 17138645]
Pnpla8 (Calcium-independent phospholipase A2-gamma) activates Ptgs2 [SPIKE; PMID 17138645]
Srf (Serum response factor) activates Ptgs2 [SIGNOR; PMID 22225874]
Signalling regulators without a cited paper, each activates Ptgs2: Ccl12, Cd40lg, Cyp2e1, Ddr1, Elane, Etv4, F2rl1, Fgf2, Fos, Gdf9, Ifna1, Ifna11, Ifna12, Ifna13, Ifna14, Ifna15, Ifna16, Ifna2, Ifna4, Ifna5, Ifna6, Ifna7, Ifna9, Ifnab, Ifng, Igf2, Il13, Il15, Il17a, Il1b, Il6, Irf6, Lbp, Mapk1, Mapk11, Mapk3, Mapk9, Mmp14, Myb, Nfat5, Nfatc1, Nfatc2, Nfatc3, Nfatc4, Nfkb1, Nfkb2, Osm, Prkca, Rela, Rps6ka1, S1pr4, Saa1, Saa2, Saa3, Serpinh1, Tgfb1, Tia1, Tnf, Usf1, Vegfc, Vip [Wang]
Signalling regulators without a cited paper, each inhibits Ptgs2: Cyp2c37, Cyp2c38, Cyp2c50, Cyp2c65, Cyp2c66, Hivep1, Il10, Il20, Il4 [Wang]
Rela (Transcription factor p65) activates (majority of sources) or inhibits Ptgs2 [ExTRI, GEREDB, KEGG, NTNU.Curated, Pavlidis2021, RegNetwork, TRED, TRRUST, DoRothEA confidence A; PMID 10827178, 11082190, 12067569, 12349897, 12466023, 12471036, 12622742, 12871860, 14645117, 14988266, 15013753, 15234907, 15368354, 15387324, 15517885, 15547942, 15555528, 15655349, 15997464, 16001969, 16210649, 16624933, 16820889, 17556653, 17673602, 17767925, 18057724, 18294142, 18752821, 18973191, 19284764, 19618291, 19766095, 19783677, 20103608, 20600530, 20669087, 21149600, 22001128, 8995303, 9041934, 9266823, 9710122]
Cebpb (CCAAT/enhancer-binding protein beta) activates (majority of sources) or inhibits Ptgs2 [DoRothEA-A, ExTRI, HTRI, HTRIdb, JASPAR, KEGG, NTNU.Curated, RegNetwork, TFactS, TRED, TRRUST, DoRothEA confidence A; PMID 10631313, 10652293, 10724331, 10841183, 10956548, 11095928, 11259631, 11278846, 11522796, 11668179, 12086405, 12914528, 14645533, 14966110, 15221958, 15713664, 16399783, 16452236, 16699180, 16786175, 16820889, 16981245, 17556653, 18294142, 18367585, 18444174, 18650268, 18820298, 19908286, 20506344, 21150337, 22369775, 7559624]
Nfkb1 (Nuclear factor NF-kappa-B p105 subunit) activates (majority of sources) or inhibits Ptgs2 [ExTRI, KEGG, NTNU.Curated, RegNetwork, TFactS, TRED, TRRUST, DoRothEA confidence A; PMID 10827178, 11082190, 12067569, 12349897, 12466023, 12471036, 12622742, 12871860, 14988266, 15234907, 15368354, 15387324, 15517885, 15547942, 15555528, 15655349, 15997464, 16210649, 16624933, 16820889, 17556653, 17673602, 17767925, 18057724, 18294142, 18973191, 19618291, 19766095, 20103608, 20669087, 22001128, 9266823, 9988750]
Jun (Transcription factor Jun) induces transcription of Ptgs2 [ARACNe-GTEx, DoRothEA-A, ExTRI, GEREDB, HTRI, HTRIdb, NTNU.Curated, RegNetwork, TFactS, TRED, TRRUST, DoRothEA confidence A; PMID 10668496, 10811116, 11234900, 11278336, 11356200, 11901151, 11980644, 12057991, 12086396, 15238218, 15525691, 15772294, 15994313, 16001969, 16007171, 16256955, 16339564, 17556653, 18097055, 18282182, 18294142, 19522015, 19783677, 19825968, 20237399, 22472290, 23523690, 9620167, 9686761, 9705326, 9830045, 9988750]
Creb1 (Cyclic AMP-responsive element-binding protein 1) induces transcription of Ptgs2 [ExTRI, NTNU.Curated, RegNetwork, TFactS, TRED, TRRUST, DoRothEA confidence A; PMID 11092885, 11526505, 11668179, 14645533, 15213229, 15221958, 15289885, 16007171, 16256955, 16319525, 17186551, 17505916, 17524357, 17559081, 17632087, 17962194, 18515110, 19797430, 19925797, 20032081, 20954072, 21268077, 21668646, 22919060, 24378735]
Cebpg (CCAAT/enhancer-binding protein gamma) induces transcription of Ptgs2 [ExTRI, NTNU.Curated; PMID 10692422, 11133817, 11522796, 11673276, 15221958, 16256955, 16399783, 17524357, 18362203, 21104307]
Nr3c1 (Glucocorticoid receptor) represses transcription of Ptgs2 [ExTRI, NTNU.Curated; PMID 10631313, 10701683, 10827178, 16198345, 18650268, 18657608, 18945810, 19797430, 9918831]
Ppara (Peroxisome proliferator-activated receptor alpha) inhibits (majority of sources) or activates Ptgs2 [ExTRI, GEREDB, NTNU.Curated, RegNetwork, TRED, TRRUST, DoRothEA confidence A; PMID 11007963, 11412039, 11578780, 11840453, 11971025, 12388637, 18648741, 20022932, 21323895]
Cebpd (CCAAT/enhancer-binding protein delta) induces transcription of Ptgs2 [DoRothEA-A, ExTRI, HTRI, HTRIdb, JASPAR, NTNU.Curated, RegNetwork, TFactS, TRED, TRRUST, DoRothEA confidence A; PMID 10841183, 10956548, 16256955, 16397300, 18820298, 19908286, 20506344, 7559624]
Usf1 (Upstream stimulatory factor 1) represses transcription of Ptgs2 [ExTRI, RegNetwork, TRED, TRRUST, DoRothEA confidence A; PMID 11356200, 11967217, 14660559, 15205395, 15927963, 17074806, 17186551, 18817855]
Fos (Protein c-Fos) induces transcription of Ptgs2 [ARACNe-GTEx, DoRothEA-A, ExTRI, HTRI, HTRIdb, KEGG, RegNetwork, TRED, TRRUST, DoRothEA confidence A; PMID 11278336, 12057991, 15772294, 17440114, 17556653, 8906578, 9620167]
Nfatc1 induces transcription of Ptgs2 [ExTRI, GEREDB, KEGG, KEGG-MEDICUS, NTNU.Curated, PAZAR, SIGNOR; PMID 11423565, 16909108, 19748606, 21515435, 21871017, 10816557, 15632146]
Hif1a (Hypoxia-inducible factor 1-alpha) induces transcription of Ptgs2 [DoRothEA-A, ExTRI, HTRI, HTRIdb, NTNU.Curated, TFe, DoRothEA confidence A; PMID 14507857, 16397226, 16818642, 19106818, 21149600, 23144021]
Sp1 activates (majority of sources) or inhibits Ptgs2 [ExTRI, NTNU.Curated, RegNetwork, TRED, TRRUST, DoRothEA confidence A; PMID 10825178, 15767339, 16840740, 17012241, 17616668, 23635401]
Stat1 induces transcription of Ptgs2 [ExTRI, PAZAR, TRRUST, DoRothEA confidence A; PMID 10433370, 12586443, 16685393, 17016440, 17270146, 17505916]
Atf2 (Cyclic AMP-dependent transcription factor ATF-2) induces transcription of Ptgs2 [DoRothEA-A, ExTRI, HTRI, HTRIdb, NTNU.Curated, RegNetwork, TRED, TRRUST, DoRothEA confidence A; PMID 11278336, 11901151, 12057991, 16007171, 17591797]
Ppard (Peroxisome proliferator-activated receptor delta) induces transcription of Ptgs2 [ExTRI, GEREDB, NTNU.Curated; PMID 12901877, 16966336, 17178883, 17693664, 18566335]
Ctnnb1 (Catenin beta-1) induces transcription of Ptgs2 [Pavlidis2021, TFactS, TRRUST; PMID 11396184, 12154096, 15592796, 17945188]
Egr1 (Early growth response protein 1) activates (majority of sources) or inhibits Ptgs2 [ARACNe-GTEx, GEREDB, PAZAR, TRRUST, DoRothEA confidence A; PMID 15517885, 17032742, 20546888, 20624458]
Ep300 (Histone acetyltransferase p300) induces transcription of Ptgs2 [TRRUST; PMID 12057991, 12471036, 17237818, 17395887]
Etv4 induces transcription of Ptgs2 [ExTRI, GOA, NTNU.Curated, RegNetwork, TRED, TRRUST, DoRothEA confidence A; PMID 11274170, 11901151, 21150337, 24983502]
Sp3 (Transcription factor Sp3) induces transcription of Ptgs2 [ExTRI, NTNU.Curated; PMID 10825178, 16840740, 17012241, 17616668]
Stat5a (Signal transducer and activator of transcription 5A) induces transcription of Ptgs2 [ExTRI, GEREDB, NTNU.Curated; PMID 10433370, 16585602, 21617857, 9551919]
Usf2 (Upstream stimulatory factor 2) induces transcription of Ptgs2 [DoRothEA-A, ExTRI, HTRI, HTRIdb, NTNU.Curated, RegNetwork, TRED, TRRUST, DoRothEA confidence A; PMID 11967217, 12057991, 14660559, 17186551]
Apc represses transcription of Ptgs2 [TRRUST; PMID 10772828, 11396184, 12566320]
Cebpa (CCAAT/enhancer-binding protein alpha) induces transcription of Ptgs2 [DoRothEA-A, ExTRI, HTRI, HTRIdb, NTNU.Curated, RegNetwork, TFactS, TRED, DoRothEA confidence A; PMID 10956548, 12914528, 20506344]
Hmga1 (High mobility group protein HMG-I/HMG-Y) induces transcription of Ptgs2 [ExTRI, TRRUST, DoRothEA confidence D; PMID 17483309, 22898640, 9710122]
Nfatc2 (Nuclear factor of activated T-cells, cytoplasmic 2) induces transcription of Ptgs2 [ExTRI, KEGG, KEGG-MEDICUS, NTNU.Curated, SIGNOR, TFactS; PMID 18006811, 21871017, 23105117]
Nfatc3 induces transcription of Ptgs2 [ExTRI, KEGG-MEDICUS, NTNU.Curated, SIGNOR; PMID 21642596, 21871017, 24291639]
Nfatc4 (Nuclear factor of activated T-cells, cytoplasmic 4) induces transcription of Ptgs2 [ExTRI, GEREDB, KEGG-MEDICUS, SIGNOR; PMID 16718377, 16803872, 21871017]
Nfil3 (Nuclear factor interleukin-3-regulated protein) represses transcription of Ptgs2 [ExTRI, GEREDB, NTNU.Curated, TRRUST, DoRothEA confidence D; PMID 12743120, 1620116, 21212137]
Pgr (Progesterone receptor) represses transcription of Ptgs2 [ExTRI, GEREDB, NTNU.Curated, TRRUST, DoRothEA confidence D; PMID 16772530, 18048499, 18483177]
Tp53 (Cellular tumor antigen p53) represses transcription of Ptgs2 [ExTRI, NTNU.Curated, RegNetwork, TRED, DoRothEA confidence D; PMID 10196169, 11161397, 16682957]
Ar (Androgen receptor) represses transcription of Ptgs2 [ExTRI, RegNetwork, TRED, TRRUST, DoRothEA confidence A; PMID 16317058, 18386814]
Atf1 (Cyclic AMP-dependent transcription factor ATF-1) induces transcription of Ptgs2 [ExTRI, NTNU.Curated, RegNetwork, TRED, DoRothEA confidence D; PMID 11526505, 12164941]
Atf4 (Cyclic AMP-dependent transcription factor ATF-4) induces transcription of Ptgs2 [DoRothEA-A, ExTRI, HTRI, HTRIdb, NTNU.Curated, RegNetwork, TRED, TRRUST, DoRothEA confidence A; PMID 12057991, 21244365]
Cdx1 (Homeobox protein CDX-1) induces transcription of Ptgs2 [ExTRI, TRRUST, DoRothEA confidence D; PMID 18775915, 21613300]
Cdx2 (Homeobox protein CDX-2) represses transcription of Ptgs2 [ExTRI, GEREDB, NTNU.Curated, TRRUST, DoRothEA confidence D; PMID 15013430, 17876541]
Elk1 (ETS domain-containing protein Elk-1) induces transcription of Ptgs2 [ExTRI, NTNU.Curated; PMID 17505916, 23818898]
Eno1 (Alpha-enolase) represses transcription of Ptgs2 [ExTRI, NTNU.Curated, TRRUST; PMID 19846662, 23421821]
Foxm1 induces transcription of Ptgs2 [ExTRI, GEREDB, NTNU.Curated; PMID 18345025, 23635401]
Foxp3 (Forkhead box protein P3) induces transcription of Ptgs2 [ExTRI, NTNU.Curated; PMID 16785520, 24308961]
Hivep1 represses transcription of Ptgs2 [NTNU.Curated; PMID 19846662, 23421821]
Lef1 (Lymphoid enhancer-binding factor 1) induces transcription of Ptgs2 [ExTRI, GEREDB, NTNU.Curated, Pavlidis2021; PMID 17945188, 19783677]
Myb induces transcription of Ptgs2 [ExTRI, GEREDB, NTNU.Curated, RegNetwork, TRED, DoRothEA confidence D; PMID 10766162, 15867358]
Nfe2l2 (Nuclear factor erythroid 2-related factor 2) represses transcription of Ptgs2 [ExTRI, GEREDB, NTNU.Curated; PMID 16172382, 22911891]
Nr0b2 (Nuclear receptor subfamily 0 group B member 2) induces transcription of Ptgs2 [ExTRI, TRRUST; PMID 18775915, 21613300]
Nr1d1 (Nuclear receptor subfamily 1 group D member 1) induces transcription of Ptgs2 [ExTRI, GEREDB, NTNU.Curated; PMID 15013753, 15733732]
Rarb (Retinoic acid receptor beta) represses transcription of Ptgs2 [ExTRI, NTNU.Curated, RegNetwork, TRED, DoRothEA confidence D; PMID 11821953, 16170369]
Runx2 (Runt-related transcription factor 2) induces transcription of Ptgs2 [ExTRI, NTNU.Curated, TFactS; PMID 16476583, 22713854]
Tbp (TATA-box-binding protein) induces transcription of Ptgs2 [ExTRI, NTNU.Curated; PMID 10196169, 18204072]
Tcf7l2 induces transcription of Ptgs2 [NTNU.Curated, TRRUST, DoRothEA confidence D; PMID 11396184, 12566320]
Crebbp induces transcription of Ptgs2 [TRRUST; PMID 11278336]
Ddit3 (DDIT3 upstream open reading frame protein) induces transcription of Ptgs2 [ExTRI, NTNU.Curated; PMID 21150337]
Ddit3 (DNA damage-inducible transcript 3 protein) induces transcription of Ptgs2 [ExTRI, NTNU.Curated; PMID 21150337]
Dnmt1 (DNA (cytosine-5)-methyltransferase 1) induces transcription of Ptgs2 [ExTRI, NTNU.Curated; PMID 24652950]
Dr1 (Protein Dr1) induces transcription of Ptgs2 [TRRUST, DoRothEA confidence D; PMID 11840453]
E2f1 (Transcription factor E2F1) induces transcription of Ptgs2 [ENCODE-proximal, ExTRI, NTNU.Curated; PMID 15867358]
Egr2 (E3 SUMO-protein ligase EGR2) induces transcription of Ptgs2 [ARACNe-GTEx, TRRUST, DoRothEA confidence D; PMID 24007274]
Elf3 (ETS-related transcription factor Elf-3) induces transcription of Ptgs2 [ExTRI, NTNU.Curated, TRRUST, DoRothEA confidence D; PMID 15794755]
Ets1 (Protein C-ets-1) induces transcription of Ptgs2 [ExTRI, NTNU.Curated, PAZAR, RegNetwork, TRED, DoRothEA confidence A; PMID 17505916]
Etv5 (ETS translocation variant 5) induces transcription of Ptgs2 [ExTRI, NTNU.Curated; PMID 18492810]
Ezh2 (Histone-lysine N-methyltransferase EZH2) induces transcription of Ptgs2 [ExTRI, NTNU.Curated; PMID 24652950]
Foxl2 (Forkhead box protein L2) represses transcription of Ptgs2 [GEREDB, TFe, DoRothEA confidence A; PMID 19797124]
Hdac1 (Histone deacetylase 1) induces transcription of Ptgs2 [TRRUST; PMID 17395887]
Hdac4 (Histone deacetylase 4) induces transcription of Ptgs2 [TRRUST; PMID 18820298]
Hsf1 (Heat shock factor protein 1) induces transcription of Ptgs2 [ExTRI, NTNU.Curated; PMID 22347460]
Id1 (DNA-binding protein inhibitor ID-1) induces transcription of Ptgs2 [ExTRI, NTNU.Curated; PMID 23657791]
Ing4 (Inhibitor of growth protein 4) represses transcription of Ptgs2 [TRRUST; PMID 18399550]
Irx1 (Iroquois-class homeodomain protein IRX-1) induces transcription of Ptgs2 [SIGNOR; PMID 20440264]
Junb (Transcription factor JunB) induces transcription of Ptgs2 [ARACNe-GTEx, DoRothEA-A, HTRI, HTRIdb, TRRUST, DoRothEA confidence A; PMID 9620167]
Jund (Transcription factor JunD) induces transcription of Ptgs2 [TRRUST, DoRothEA confidence D; PMID 9620167]
Klf4 (Krueppel-like factor 4) induces transcription of Ptgs2 [ExTRI, GEREDB, NTNU.Curated; PMID 20946687]
Mitf (Microphthalmia-associated transcription factor) induces transcription of Ptgs2 [NTNU.Curated; PMID 24471568]
Ncoa2 (Nuclear receptor coactivator 2) induces transcription of Ptgs2 [ExTRI, NTNU.Curated; PMID 18945810]
Ncor1 represses transcription of Ptgs2 [ExTRI, NTNU.Curated; PMID 17440114]
Nfkb2 (Nuclear factor NF-kappa-B p100 subunit) induces transcription of Ptgs2 [ARACNe-GTEx, ExTRI, KEGG, NTNU.Curated, DoRothEA confidence D; PMID 9988750]
Nkrf (NF-kappa-B-repressing factor) induces transcription of Ptgs2 [ExTRI, NTNU.Curated; PMID 23808420]
Nr2f2 (COUP transcription factor 2) represses transcription of Ptgs2 [ExTRI, NTNU.Curated; PMID 24423359]
Rbpj (Recombining binding protein suppressor of hairless) induces transcription of Ptgs2 [ExTRI, NTNU.Curated; PMID 21976141]
Rora (Nuclear receptor ROR-alpha) induces transcription of Ptgs2 [ExTRI, NTNU.Curated; PMID 11252722]
Runx1 induces transcription of Ptgs2 [ExTRI, NTNU.Curated; PMID 19342459]
Setbp1 (SET-binding protein) represses transcription of Ptgs2 [TRRUST, DoRothEA confidence D; PMID 18419541]
Srebf1 (Sterol regulatory element-binding protein 1) induces transcription of Ptgs2 [ExTRI, NTNU.Curated, TFactS, DoRothEA confidence D; PMID 15716578]
Tp63 (Tumor protein 63) induces transcription of Ptgs2 [ExTRI, NTNU.Curated; PMID 21150337]
Yy1 (Transcriptional repressor protein YY1) induces transcription of Ptgs2 [ExTRI, NTNU.Curated, Pavlidis2021; PMID 17220375]
Transcription factors without a cited paper, each regulates transcription of Ptgs2: E2f4 [PAZAR, RegNetwork, TRED, DoRothEA confidence A]
Phosphorylation at Tyr120 by Lyn [PhosphoSite, SIGNOR; PMID 24970799]
Phosphorylation at Tyr446 by Fyn [PhosphoSite, REACH, SIGNOR, Sparser; PMID 24970799]
Binding partners, no direction known: Ephb2 [KEGG]; Mapk1 [KEGG]; Mapk4 [KEGG]; Mapk7 [KEGG]; Nucb1 [HINT, HPRD, SPIKE; PMID 18493301, 8643612, 16189514]; Ptgs2 [BioGRID, HINT, HPRD; PMID 16606823, 21467029, 23955344, 27226593, 10811226, 26859324, 27710942, 14667819]; Sumo1 [HINT, InnateDB; PMID 16397300, 18820298, 21187340]